Fatty acid degradation - Pseudomonas piscis
KEGG pathway ppii00071
Organism: Pseudomonas piscis (Prokaryotes > Bacteria > other Gammaproteobacteria > Pseudomonas)
Derived from the reference map by orthology, which does not show that the pathway is active here.
Class: Metabolism > Lipid metabolism

[beta-Oxidation (module M00087, complete in this genome)]
Step 1: Palmitoyl-CoA => trans-Hexadec-2-enoyl-CoA. Palmitoyl-CoA + FAD <=> trans-Hexadec-2-enoyl-CoA + FADH2 (R01279, EC 1.3.8.7, 1.3.8.8, 1.3.99.-). Catalysed by acyl-CoA dehydrogenase: QL104_10005, QL104_17245, QL104_20600; long-chain-acyl-CoA dehydrogenase: QL104_26010; acyl-CoA dehydrogenase: QL104_09295, QL104_14925.
Step 2: trans-Hexadec-2-enoyl-CoA <=> (S)-3-Hydroxyhexadecanoyl-CoA. (S)-3-Hydroxyhexadecanoyl-CoA <=> trans-Hexadec-2-enoyl-CoA + H2O (R04738, EC 4.2.1.17). Catalysed by enoyl-CoA hydratase: QL104_16140; 3-hydroxyacyl-CoA dehydrogenase / enoyl-CoA hydratase / 3-hydroxybutyryl-CoA epimerase: QL104_09620; 3-hydroxyacyl-CoA dehydrogenase / enoyl-CoA hydratase / 3-hydroxybutyryl-CoA epimerase / enoyl-CoA isomerase: fadB (QL104_10235).
Step 3: (S)-3-Hydroxyhexadecanoyl-CoA <=> 3-Oxopalmitoyl-CoA. (S)-3-Hydroxyhexadecanoyl-CoA + NAD+ <=> 3-Oxopalmitoyl-CoA + NADH + H+ (R04737, EC 1.1.1.35). Catalysed by 3-hydroxyacyl-CoA dehydrogenase / enoyl-CoA hydratase / 3-hydroxybutyryl-CoA epimerase: QL104_09620; 3-hydroxyacyl-CoA dehydrogenase / enoyl-CoA hydratase / 3-hydroxybutyryl-CoA epimerase / enoyl-CoA isomerase: fadB.
Step 4: 3-Oxopalmitoyl-CoA <=> Tetradecanoyl-CoA + Acetyl-CoA. Tetradecanoyl-CoA + Acetyl-CoA <=> CoA + 3-Oxopalmitoyl-CoA (R03991, EC 2.3.1.16). Catalysed by acetyl-CoA acyltransferase: fadA (QL104_10240), QL104_22465.
Step 5: Tetradecanoyl-CoA => trans-Tetradec-2-enoyl-CoA. Tetradecanoyl-CoA + FAD <=> trans-Tetradec-2-enoyl-CoA + FADH2 (R03990, EC 1.3.8.7, 1.3.8.8, 1.3.99.-). Catalysed by acyl-CoA dehydrogenase: QL104_10005, QL104_17245, QL104_20600; long-chain-acyl-CoA dehydrogenase: QL104_26010; acyl-CoA dehydrogenase: QL104_09295, QL104_14925.
Step 6: trans-Tetradec-2-enoyl-CoA <=> (S)-3-Hydroxytetradecanoyl-CoA. (S)-3-Hydroxytetradecanoyl-CoA <=> trans-Tetradec-2-enoyl-CoA + H2O (R04740, EC 4.2.1.17). Catalysed by enoyl-CoA hydratase: QL104_16140; 3-hydroxyacyl-CoA dehydrogenase / enoyl-CoA hydratase / 3-hydroxybutyryl-CoA epimerase: QL104_09620; 3-hydroxyacyl-CoA dehydrogenase / enoyl-CoA hydratase / 3-hydroxybutyryl-CoA epimerase / enoyl-CoA isomerase: fadB.
Step 7: (S)-3-Hydroxytetradecanoyl-CoA <=> 3-Oxotetradecanoyl-CoA. (S)-3-Hydroxytetradecanoyl-CoA + NAD+ <=> 3-Oxotetradecanoyl-CoA + NADH (R04739, EC 1.1.1.35). Catalysed by 3-hydroxyacyl-CoA dehydrogenase / enoyl-CoA hydratase / 3-hydroxybutyryl-CoA epimerase: QL104_09620; 3-hydroxyacyl-CoA dehydrogenase / enoyl-CoA hydratase / 3-hydroxybutyryl-CoA epimerase / enoyl-CoA isomerase: fadB.
Step 8: 3-Oxotetradecanoyl-CoA <=> Lauroyl-CoA + Acetyl-CoA. Lauroyl-CoA + Acetyl-CoA <=> CoA + 3-Oxotetradecanoyl-CoA (R03858, EC 2.3.1.16). Catalysed by acetyl-CoA acyltransferase: fadA, QL104_22465.
Step 9: Lauroyl-CoA => 2-trans-Dodecenoyl-CoA. Lauroyl-CoA + FAD <=> 2-trans-Dodecenoyl-CoA + FADH2 (R03857, EC 1.3.8.7, 1.3.8.8, 1.3.99.-). Catalysed by acyl-CoA dehydrogenase: QL104_10005, QL104_17245, QL104_20600; long-chain-acyl-CoA dehydrogenase: QL104_26010; acyl-CoA dehydrogenase: QL104_09295, QL104_14925.
Step 10: 2-trans-Dodecenoyl-CoA <=> (S)-3-Hydroxydodecanoyl-CoA. (S)-3-Hydroxydodecanoyl-CoA <=> 2-trans-Dodecenoyl-CoA + H2O (R04170, EC 4.2.1.17). Catalysed by enoyl-CoA hydratase: QL104_16140; 3-hydroxyacyl-CoA dehydrogenase / enoyl-CoA hydratase / 3-hydroxybutyryl-CoA epimerase: QL104_09620; 3-hydroxyacyl-CoA dehydrogenase / enoyl-CoA hydratase / 3-hydroxybutyryl-CoA epimerase / enoyl-CoA isomerase: fadB.
Step 11: (S)-3-Hydroxydodecanoyl-CoA <=> 3-Oxododecanoyl-CoA. (S)-3-Hydroxydodecanoyl-CoA + NAD+ <=> 3-Oxododecanoyl-CoA + NADH + H+ (R04741, EC 1.1.1.35). Catalysed by 3-hydroxyacyl-CoA dehydrogenase / enoyl-CoA hydratase / 3-hydroxybutyryl-CoA epimerase: QL104_09620; 3-hydroxyacyl-CoA dehydrogenase / enoyl-CoA hydratase / 3-hydroxybutyryl-CoA epimerase / enoyl-CoA isomerase: fadB.
Step 12: 3-Oxododecanoyl-CoA <=> Decanoyl-CoA + Acetyl-CoA. Decanoyl-CoA + Acetyl-CoA <=> CoA + 3-Oxododecanoyl-CoA (R04742, EC 2.3.1.16). Catalysed by acetyl-CoA acyltransferase: fadA, QL104_22465.
Step 13: Decanoyl-CoA => trans-Dec-2-enoyl-CoA. Decanoyl-CoA + FAD <=> trans-Dec-2-enoyl-CoA + FADH2 (R04754, EC 1.3.8.7, 1.3.8.8, 1.3.99.-). Catalysed by acyl-CoA dehydrogenase: QL104_10005, QL104_17245, QL104_20600; long-chain-acyl-CoA dehydrogenase: QL104_26010; acyl-CoA dehydrogenase: QL104_09295, QL104_14925.
Step 14: trans-Dec-2-enoyl-CoA <=> (S)-Hydroxydecanoyl-CoA. (S)-Hydroxydecanoyl-CoA <=> trans-Dec-2-enoyl-CoA + H2O (R04744, EC 4.2.1.17). Catalysed by enoyl-CoA hydratase: QL104_16140; 3-hydroxyacyl-CoA dehydrogenase / enoyl-CoA hydratase / 3-hydroxybutyryl-CoA epimerase: QL104_09620; 3-hydroxyacyl-CoA dehydrogenase / enoyl-CoA hydratase / 3-hydroxybutyryl-CoA epimerase / enoyl-CoA isomerase: fadB.
Step 15: (S)-Hydroxydecanoyl-CoA <=> 3-Oxodecanoyl-CoA. Reaction R04743. No gene is listed for this step.
Step 16: 3-Oxodecanoyl-CoA <=> Octanoyl-CoA + Acetyl-CoA. Octanoyl-CoA + Acetyl-CoA <=> CoA + 3-Oxodecanoyl-CoA (R03778, EC 2.3.1.16). Catalysed by acetyl-CoA acyltransferase: fadA, QL104_22465.
Step 17: Octanoyl-CoA => trans-Oct-2-enoyl-CoA. Octanoyl-CoA + FAD <=> trans-Oct-2-enoyl-CoA + FADH2 (R03777, EC 1.3.8.7, 1.3.8.8, 1.3.99.-). Catalysed by acyl-CoA dehydrogenase: QL104_10005, QL104_17245, QL104_20600; long-chain-acyl-CoA dehydrogenase: QL104_26010; acyl-CoA dehydrogenase: QL104_09295, QL104_14925.
Step 18: trans-Oct-2-enoyl-CoA <=> (S)-3-Hydroxyoctanoyl-CoA. (S)-3-Hydroxyoctanoyl-CoA <=> trans-Oct-2-enoyl-CoA + H2O (R04746, EC 4.2.1.17). Catalysed by enoyl-CoA hydratase: QL104_16140; 3-hydroxyacyl-CoA dehydrogenase / enoyl-CoA hydratase / 3-hydroxybutyryl-CoA epimerase: QL104_09620; 3-hydroxyacyl-CoA dehydrogenase / enoyl-CoA hydratase / 3-hydroxybutyryl-CoA epimerase / enoyl-CoA isomerase: fadB.
Step 19: (S)-3-Hydroxyoctanoyl-CoA <=> 3-Oxooctanoyl-CoA. (S)-3-Hydroxyoctanoyl-CoA + NAD+ <=> 3-Oxooctanoyl-CoA + NADH + H+ (R04745, EC 1.1.1.35). Catalysed by 3-hydroxyacyl-CoA dehydrogenase / enoyl-CoA hydratase / 3-hydroxybutyryl-CoA epimerase: QL104_09620; 3-hydroxyacyl-CoA dehydrogenase / enoyl-CoA hydratase / 3-hydroxybutyryl-CoA epimerase / enoyl-CoA isomerase: fadB.
Step 20: 3-Oxooctanoyl-CoA <=> Hexanoyl-CoA + Acetyl-CoA. Hexanoyl-CoA + Acetyl-CoA <=> CoA + 3-Oxooctanoyl-CoA (R04747, EC 2.3.1.16). Catalysed by acetyl-CoA acyltransferase: fadA, QL104_22465.
Step 21: Hexanoyl-CoA => trans-Hex-2-enoyl-CoA. Hexanoyl-CoA + FAD <=> trans-Hex-2-enoyl-CoA + FADH2 (R04751, EC 1.3.8.1, 1.3.8.7, 1.3.8.8, 1.3.99.-). Catalysed by butyryl-CoA dehydrogenase: QL104_16145; acyl-CoA dehydrogenase: QL104_10005, QL104_17245, QL104_20600; long-chain-acyl-CoA dehydrogenase: QL104_26010; acyl-CoA dehydrogenase: QL104_09295, QL104_14925.
Step 22: trans-Hex-2-enoyl-CoA <=> (S)-Hydroxyhexanoyl-CoA. (S)-Hydroxyhexanoyl-CoA <=> trans-Hex-2-enoyl-CoA + H2O (R04749, EC 4.2.1.17). Catalysed by enoyl-CoA hydratase: QL104_16140; 3-hydroxyacyl-CoA dehydrogenase / enoyl-CoA hydratase / 3-hydroxybutyryl-CoA epimerase: QL104_09620; 3-hydroxyacyl-CoA dehydrogenase / enoyl-CoA hydratase / 3-hydroxybutyryl-CoA epimerase / enoyl-CoA isomerase: fadB.
Step 23: (S)-Hydroxyhexanoyl-CoA <=> 3-Oxohexanoyl-CoA. (S)-Hydroxyhexanoyl-CoA + NAD+ <=> 3-Oxohexanoyl-CoA + NADH + H+ (R04748, EC 1.1.1.35). Catalysed by 3-hydroxyacyl-CoA dehydrogenase / enoyl-CoA hydratase / 3-hydroxybutyryl-CoA epimerase: QL104_09620; 3-hydroxyacyl-CoA dehydrogenase / enoyl-CoA hydratase / 3-hydroxybutyryl-CoA epimerase / enoyl-CoA isomerase: fadB.
Step 24: 3-Oxohexanoyl-CoA <=> Butanoyl-CoA + Acetyl-CoA. Acetyl-CoA + Butanoyl-CoA <=> CoA + 3-Oxohexanoyl-CoA (R01177, EC 2.3.1.16, 2.3.1.9). Catalysed by acetyl-CoA C-acetyltransferase: QL104_03520, QL104_09615, QL104_12255, QL104_14940, QL104_16150, QL104_19275, QL104_26890; acetyl-CoA acyltransferase: fadA, QL104_22465.
Step 25: Butanoyl-CoA => Crotonoyl-CoA. Butanoyl-CoA + FAD <=> FADH2 + Crotonoyl-CoA (R01175, EC 1.3.8.1, 1.3.8.7, 1.3.99.-). Catalysed by butyryl-CoA dehydrogenase: QL104_16145; acyl-CoA dehydrogenase: QL104_10005, QL104_17245, QL104_20600; acyl-CoA dehydrogenase: QL104_09295, QL104_14925.
Step 26: Crotonoyl-CoA <=> (S)-3-Hydroxybutanoyl-CoA. (S)-3-Hydroxybutanoyl-CoA <=> Crotonoyl-CoA + H2O (R03026, EC 4.2.1.17). Catalysed by enoyl-CoA hydratase: QL104_16140; 3-hydroxyacyl-CoA dehydrogenase / enoyl-CoA hydratase / 3-hydroxybutyryl-CoA epimerase: QL104_09620; 3-hydroxyacyl-CoA dehydrogenase / enoyl-CoA hydratase / 3-hydroxybutyryl-CoA epimerase / enoyl-CoA isomerase: fadB.
Step 27: (S)-3-Hydroxybutanoyl-CoA <=> Acetoacetyl-CoA. (S)-3-Hydroxybutanoyl-CoA + NAD+ <=> Acetoacetyl-CoA + NADH + H+ (R01975, EC 1.1.1.35). Catalysed by 3-hydroxyacyl-CoA dehydrogenase / enoyl-CoA hydratase / 3-hydroxybutyryl-CoA epimerase: QL104_09620; 3-hydroxyacyl-CoA dehydrogenase / enoyl-CoA hydratase / 3-hydroxybutyryl-CoA epimerase / enoyl-CoA isomerase: fadB.
Step 28: Acetoacetyl-CoA <=> Acetyl-CoA. 2 Acetyl-CoA <=> CoA + Acetoacetyl-CoA (R00238, EC 2.3.1.16, 2.3.1.9). Catalysed by acetyl-CoA C-acetyltransferase: QL104_03520, QL104_09615, QL104_12255, QL104_14940, QL104_16150, QL104_19275, QL104_26890; acetyl-CoA acyltransferase: fadA, QL104_22465.

[Further reactions]
- Hexadecanoic acid <=> Palmitoyl-CoA. ATP + Hexadecanoic acid + CoA <=> AMP + Palmitoyl-CoA + Diphosphate (R01280, EC 6.2.1.3). Catalysed by long-chain-fatty-acid---CoA ligase: QL104_09095, QL104_14945, fadD1 (QL104_23890), fadD2 (QL104_23895).
- (S)-3-Hydroxybutanoyl-CoA <=> (R)-3-Hydroxybutanoyl-CoA (R03276, EC 5.1.2.3). Catalysed by 3-hydroxyacyl-CoA dehydrogenase / enoyl-CoA hydratase / 3-hydroxybutyryl-CoA epimerase: QL104_09620; 3-hydroxyacyl-CoA dehydrogenase / enoyl-CoA hydratase / 3-hydroxybutyryl-CoA epimerase / enoyl-CoA isomerase: fadB.
- Glutaryl-CoA => Crotonoyl-CoA. Glutaryl-CoA + FAD <=> FADH2 + Crotonoyl-CoA + CO2 (R02487, EC 1.3.8.6). Catalysed by glutaryl-CoA dehydrogenase: QL104_00625.
- cis,cis-3,6-Dodecadienoyl-CoA <=> trans,cis-Lauro-2,6-dienoyl-CoA (R04756, EC 5.3.3.8). Catalysed by 3-hydroxyacyl-CoA dehydrogenase / enoyl-CoA hydratase / 3-hydroxybutyryl-CoA epimerase / enoyl-CoA isomerase: fadB.
- Primary alcohol <=> Aldehyde. Primary alcohol + NAD+ <=> Aldehyde + NADH + H+ (R00623, EC 1.1.1.1). Catalysed by S-(hydroxymethyl)glutathione dehydrogenase / alcohol dehydrogenase: QL104_05965, QL104_13350; alcohol dehydrogenase, propanol-preferring: QL104_01690; alcohol dehydrogenase: yiaY (QL104_07145).
- Aldehyde <=> Fatty acid. Aldehyde + NAD+ + H2O <=> Fatty acid + NADH + H+ (R00631, EC 1.2.1.3). Catalysed by aldehyde dehydrogenase (NAD+): QL104_26390.
- Fatty acid => omega-Hydroxy fatty acid. Fatty acid + Oxygen + 2 Reduced rubredoxin + 2 H+ <=> omega-Hydroxy fatty acid + 2 Oxidized rubredoxin + H2O (R01347, EC 1.14.15.3). Catalysed by alkane 1-monooxygenase: QL104_14905.
- Oxidized rubredoxin => Reduced rubredoxin. 2 Reduced rubredoxin + NAD+ + H+ <=> 2 Oxidized rubredoxin + NADH (R02000, EC 1.18.1.1). Catalysed by rubredoxin---NAD+ reductase: QL104_30880.
- Reduced rubredoxin + Alkane => Primary alcohol + Oxidized rubredoxin. Alkane + 2 Reduced rubredoxin + Oxygen + 2 H+ <=> 2 Oxidized rubredoxin + Primary alcohol + H2O (R02281, EC 1.14.15.3). Catalysed by alkane 1-monooxygenase: QL104_14905.

[Modules complete in this genome]
- beta-Oxidation, acyl-CoA synthesis (M00086)
- beta-Oxidation (M00087)
